Riboflavin metabolism - Pontivivens nitratireducens
KEGG pathway mon00740
Organism: Pontivivens nitratireducens (Prokaryotes > Bacteria > Alphaproteobacteria > Pontivivens)
The steps and any description are KEGG's general ones. This genome's genes are matched to them by orthology.
Class: Metabolism > Metabolism of cofactors and vitamins

Riboflavin biosynthesis, plants and bacteria, GTP => riboflavin/FMN/FAD (module M00125, partly present)
1. GTP => 2,5-Diamino-6-(5-phospho-D-ribosylamino)pyrimidin-4(3H)-one. GTP + 4 H2O <=> Formate + 2,5-Diamino-6-(5-phospho-D-ribosylamino)pyrimidin-4(3H)-one + 2 Orthophosphate (R00425, EC 3.5.4.25). Catalysed by GTP cyclohydrolase II: ribA (G8E03_01005); 3,4-dihydroxy 2-butanone 4-phosphate synthase / GTP cyclohydrolase II: ribB (G8E03_13530).
2. 2,5-Diamino-6-(5-phospho-D-ribosylamino)pyrimidin-4(3H)-one => 5-Amino-6-(5'-phosphoribosylamino)uracil. 2,5-Diamino-6-(5-phospho-D-ribosylamino)pyrimidin-4(3H)-one + H2O <=> 5-Amino-6-(5'-phosphoribosylamino)uracil + Ammonia (R03459, EC 3.5.4.26). Catalysed by diaminohydroxyphosphoribosylaminopyrimidine deaminase / 5-amino-6-(5-phosphoribosylamino)uracil reductase: ribD (G8E03_13505), G8E03_14050.
3. 5-Amino-6-(5'-phosphoribosylamino)uracil => 5-Amino-6-(5'-phospho-D-ribitylamino)uracil. 5-Amino-6-(5'-phospho-D-ribitylamino)uracil + NADP+ <=> 5-Amino-6-(5'-phosphoribosylamino)uracil + NADPH + H+ (R03458, EC 1.1.1.193). Catalysed by diaminohydroxyphosphoribosylaminopyrimidine deaminase / 5-amino-6-(5-phosphoribosylamino)uracil reductase: ribD, G8E03_14050.
4. 5-Amino-6-(5'-phospho-D-ribitylamino)uracil => 5-Amino-6-(1-D-ribitylamino)uracil. Reaction R07280. No gene is listed for this step.
5. New starting compound: D-Ribulose 5-phosphate => L-3,4-Dihydroxybutan-2-one 4-phosphate. D-Ribulose 5-phosphate <=> L-3,4-Dihydroxybutan-2-one 4-phosphate + Formate (R07281, EC 4.1.99.12). Catalysed by 3,4-dihydroxy 2-butanone 4-phosphate synthase / GTP cyclohydrolase II: ribB.
6. 5-Amino-6-(1-D-ribitylamino)uracil + L-3,4-Dihydroxybutan-2-one 4-phosphate => 6,7-Dimethyl-8-(D-ribityl)lumazine. 5-Amino-6-(1-D-ribitylamino)uracil + L-3,4-Dihydroxybutan-2-one 4-phosphate <=> 6,7-Dimethyl-8-(D-ribityl)lumazine + 2 H2O + Orthophosphate (R04457, EC 2.5.1.78). Catalysed by 6,7-dimethyl-8-ribityllumazine synthase: G8E03_04515, G8E03_13535.
7. 6,7-Dimethyl-8-(D-ribityl)lumazine => Riboflavin. 2 6,7-Dimethyl-8-(D-ribityl)lumazine <=> Riboflavin + 5-Amino-6-(1-D-ribitylamino)uracil (R00066, EC 2.5.1.9). Catalysed by riboflavin synthase: G8E03_13525.
8. Riboflavin => FMN. ATP + Riboflavin <=> ADP + FMN (R00549, EC 2.7.1.26). Catalysed by riboflavin kinase / FMN adenylyltransferase: G8E03_03835.
9. FMN => FAD. ATP + FMN <=> Diphosphate + FAD (R00161, EC 2.7.7.2). Catalysed by riboflavin kinase / FMN adenylyltransferase: G8E03_03835.

Further reactions
* Reduced FMN => Dimethylbenzimidazole. Reduced FMN + Oxygen <=> Dimethylbenzimidazole + D-Erythrose 4-phosphate + H2O (R09083, EC 1.13.11.79). Catalysed by 5,6-dimethylbenzimidazole synthase: bluB (G8E03_05400).
* Dimethylallyl diphosphate => Dimethylallyl phosphate. Dimethylallyl diphosphate + H2O <=> Dimethylallyl phosphate + Orthophosphate (R12896, EC 3.6.1.-). Catalysed by ADP-ribose diphosphatase: G8E03_03570.
